A KEGG organism pathway
Organism: Ferribacterium limneticum (Prokaryotes > Bacteria > Betaproteobacteria > Ferribacterium)
The steps and any description are KEGG's general ones. This genome's genes are matched to them by orthology.

## Reactions
  2-Aminomuconate semialdehyde => 2-Aminomuconate. 2-Aminomuconate semialdehyde + NAD+ + H2O <=> 2-Aminomuconate + H+ + NADH (R03889, EC 1.2.1.32). Catalysed by aminomuconate-semialdehyde/2-hydroxymuconate-6-semialdehyde dehydrogenase: KI610_08570, KI610_13415, KI610_15475.
  3-Hydroxyanthranilate => Cinnavalininate. 2 3-Hydroxyanthranilate + 4 Oxygen <=> Cinnavalininate + 2 Superoxide + 2 Hydrogen peroxide + 2 H+ (R02670, EC 1.11.1.21). Catalysed by catalase-peroxidase: katG (KI610_07020).
  2-Oxoadipate => Glutaryl-CoA. 2-Oxoadipate + CoA + NAD+ <=> Glutaryl-CoA + CO2 + NADH + H+ (R01933, EC 1.2.1.-). Catalysed by dihydrolipoyl dehydrogenase: lpdA (KI610_02150), lpdA (KI610_15010); 2-oxoglutarate dehydrogenase E2 component (dihydrolipoamide succinyltransferase): odhB (KI610_15015).
  Glutaryl-CoA => Crotonoyl-CoA. Glutaryl-CoA + Electron-transferring flavoprotein <=> Crotonoyl-CoA + Reduced electron-transferring flavoprotein + CO2 (R02488, EC 1.3.8.6). Catalysed by glutaryl-CoA dehydrogenase: KI610_13200, KI610_17055.
  Crotonoyl-CoA => (S)-3-Hydroxybutanoyl-CoA. (S)-3-Hydroxybutanoyl-CoA <=> Crotonoyl-CoA + H2O (R03026, EC 4.2.1.17). Catalysed by enoyl-CoA hydratase: KI610_13170, KI610_00925; 3-hydroxyacyl-CoA dehydrogenase / enoyl-CoA hydratase / 3-hydroxybutyryl-CoA epimerase: KI610_09245.
  (S)-3-Hydroxybutanoyl-CoA => Acetoacetyl-CoA. (S)-3-Hydroxybutanoyl-CoA + NAD+ <=> Acetoacetyl-CoA + NADH + H+ (R01975, EC 1.1.1.35). Catalysed by 3-hydroxyacyl-CoA dehydrogenase / enoyl-CoA hydratase / 3-hydroxybutyryl-CoA epimerase: KI610_09245.
  Acetoacetyl-CoA => Acetyl-CoA. 2 Acetyl-CoA <=> CoA + Acetoacetyl-CoA (R00238, EC 2.3.1.9). Catalysed by acetyl-CoA C-acetyltransferase: KI610_00555, KI610_07945, KI610_09240.

Name of this pathway: Tryptophan metabolism - Ferribacterium limneticum
KEGG pathway fle00380
Class: Metabolism > Amino acid metabolism
